# Vesicle trafficking > Golgi-ER retrograde trafficking > protein cargo receptor activities > cargo receptor (ERV-A)

Organism: Triticum dicoccoides
Source: MapMan bin assignment (PLAZA 5.0)

Genes assigned to this bin (8):
LOC119284601 LOC119285550 LOC119290672 LOC119303426 LOC119312082 LOC119348757 LOC119355349 LOC119364472

Identifier: 22.2.2.1
Parent bin: Vesicle trafficking > Golgi-ER retrograde trafficking > protein cargo receptor activities
